Organism: Pleomorphomonas diazotrophica. Proteins placed by automatic annotation (unreviewed entries).

Sub-pathway: glycine from L-serine
Step 1 of 1: glycine hydroxymethyltransferase (EC 2.1.2.1). Genes: glyA (CXZ10_02780, A0A1I4QYV6)
  (6R)-5,10-methylene-5,6,7,8-tetrahydrofolate + glycine + H2O = (6S)-5,6,7,8-tetrahydrofolate + L-serine [RHEA:15481]

Pathway: glycine biosynthesis (amino-acid biosynthesis) in Pleomorphomonas diazotrophica.
